Thiamine diphosphate biosynthesis in Thermophagus xiamenensis

Class: Cofactor biosynthesis. Proteins placed by automatic annotation (unreviewed entries).

Sub-pathway: 4-methyl-5-(2-phosphoethyl)-thiazole from 5-(2-hydroxyethyl)-4-methylthiazole
Step 1 of 1: hydroxyethylthiazole kinase (EC 2.7.1.50). Genes: thiM (SAMN05444380_104161, A0A1I1WL66)
  5-(2-hydroxyethyl)-4-methylthiazole + ATP = 4-methyl-5-(2-phosphooxyethyl)-thiazole + ADP + H(+) [RHEA:24212]

Sub-pathway: thiamine phosphate from 4-amino-2-methyl-5-diphosphomethylpyrimidine and 4-methyl-5-(2-phosphoethyl)-thiazole
Step 1 of 1: thiamine phosphate synthase (EC 2.5.1.3). Genes: thiE (SAMN05444380_104162, A0A1I1WKM4)
  4-methyl-5-(2-phosphooxyethyl)-thiazole + 4-amino-2-methyl-5-(diphosphooxymethyl)pyrimidine + H(+) = thiamine phosphate + diphosphate [RHEA:22328]
  2-(2-carboxy-4-methylthiazol-5-yl)ethyl phosphate + 4-amino-2-methyl-5-(diphosphooxymethyl)pyrimidine + 2 H(+) = thiamine phosphate + CO2 + diphosphate [RHEA:47848]
  2-[(2R,5Z)-2-carboxy-4-methylthiazol-5(2H)-ylidene]ethyl phosphate + 4-amino-2-methyl-5-(diphosphooxymethyl)pyrimidine + 2 H(+) = thiamine phosphate + CO2 + diphosphate [RHEA:47844]

Sub-pathway: thiamine diphosphate from thiamine phosphate
Step 1 of 1: thiamine-phosphate kinase (EC 2.7.4.16). Genes: thiL (SAMN05444380_10458, A0A1I1WDS4), thiL (SAMN05444380_10775, A0A1I1Y4H9)
  thiamine phosphate + ATP = thiamine diphosphate + ADP [RHEA:15913]
